A KEGG organism pathway
Organism: Gossypium raimondii (Eukaryotes > Plants > Eudicots > Mallow family)
Genes are placed on KEGG's reference pathway by orthology. The organism may not use every step.

## Genes
* 105764061: histone-lysine N-methyltransferase EZA1 isoform X1 [K11430; EC 2.1.1.356]
* 105783886: polycomb group protein FIE1 [K11462]
* 105772687: LOW QUALITY PROTEIN: WD-40 repeat-containing protein MSI3 [K10752]
* 105783382: WD-40 repeat-containing protein MSI1 [K10752]
* 105774318: WD-40 repeat-containing protein MSI4 [K10752]
* 105773474: WD-40 repeat-containing protein MSI4 isoform X1 [K10752]
* 105768759: WD-40 repeat-containing protein MSI4 [K10752]
* 105804571: probable UDP-N-acetylglucosamine--peptide N-acetylglucosaminyltransferase SEC isoform X1 [K09667; EC 2.4.1.255]
* 105782750: probable UDP-N-acetylglucosamine--peptide N-acetylglucosaminyltransferase SEC isoform X1 [K09667; EC 2.4.1.255]
* 105777126: probable UDP-N-acetylglucosamine--peptide N-acetylglucosaminyltransferase SEC isoform X1 [K09667; EC 2.4.1.255]
* 105761734: probable UDP-N-acetylglucosamine--peptide N-acetylglucosaminyltransferase SPINDLY isoform X1 [K09667; EC 2.4.1.255]
* 105786325: probable UDP-N-acetylglucosamine--peptide N-acetylglucosaminyltransferase SPINDLY [K09667; EC 2.4.1.255]
* 105764215: putative E3 ubiquitin-protein ligase RING1a isoform X1 [K10695; EC 2.3.2.27]
* 105773037: putative E3 ubiquitin-protein ligase RING1a isoform X1 [K10695; EC 2.3.2.27]
* 105785915: ubiquitin-conjugating enzyme E2 10 [K06689; EC 2.3.2.23]
* 105765477: ubiquitin-conjugating enzyme E2 28 [K06689; EC 2.3.2.23]
* 105790259: ubiquitin-conjugating enzyme E2-17 kDa [K06689; EC 2.3.2.23]
* 105800142: ubiquitin-conjugating enzyme E2 10 [K06689; EC 2.3.2.23]
* 105796270: ubiquitin-conjugating enzyme E2 28 [K06689; EC 2.3.2.23]
* 105776189: ubiquitin-conjugating enzyme E2-17 kDa isoform X1 [K06689; EC 2.3.2.23]
* 105788247: ubiquitin-conjugating enzyme E2-17 kDa [K06689; EC 2.3.2.23]
* 105762937: ubiquitin-conjugating enzyme E2 10 [K06689; EC 2.3.2.23]
* 105791370: ubiquitin-conjugating enzyme E2 10 [K06689; EC 2.3.2.23]
* 105803686: ubiquitin-conjugating enzyme E2-17 kDa [K06689; EC 2.3.2.23]
* 105767516: ubiquitin-conjugating enzyme E2 30 [K06689; EC 2.3.2.23]
* 105796271: ubiquitin-conjugating enzyme E2 28 isoform X1 [K06689; EC 2.3.2.23]
* 105800490: ubiquitin-conjugating enzyme E2-17 kDa [K06689; EC 2.3.2.23]
* 105801928: ubiquitin-conjugating enzyme E2-17 kDa [K06689; EC 2.3.2.23]
* 105802770: ubiquitin-conjugating enzyme E2 28 [K06689; EC 2.3.2.23]
* 105801822: ubiquitin-conjugating enzyme E2 10 [K06689; EC 2.3.2.23]
* 105778455: ubiquitin-conjugating enzyme E2 8 isoform X1 [K06689; EC 2.3.2.23]
* 105765290: constitutive photomorphogenesis protein 10-like isoform X1 [K06689; EC 2.3.2.23]
* 105794052: ubiquitin carboxyl-terminal hydrolase 2 [K11844; EC 3.4.19.12]
* 105785926: SKP1-like protein 1A [K03094]
* 105786618: SKP1-like protein 1B [K03094]
* 105787452: SKP1-like protein 1B [K03094]
* 105792780: SKP1-like protein 14 [K03094]
* 105775619: SKP1-like protein 11 [K03094]
* 105772614: SKP1-like protein 1B [K03094]
* 105762940: SKP1-like protein 1A [K03094]
* 105762941: SKP1-like protein 1B [K03094]
* 105762943: SKP1-like protein 1A [K03094]
* 128036134: SKP1-like protein 1A [K03094]
* 105786264: ubiquitin C-terminal hydrolase 12 [K11838; EC 3.4.19.12]
* 105793169: ubiquitin C-terminal hydrolase 13 [K11838; EC 3.4.19.12]
* 105766590: ubiquitin C-terminal hydrolase 12 [K11838; EC 3.4.19.12]
* 105768021: ubiquitin C-terminal hydrolase 13 isoform X1 [K11838; EC 3.4.19.12]
* 105776426: ubiquitin C-terminal hydrolase 13 [K11838; EC 3.4.19.12]
* 105789320: casein kinase II subunit beta-1 [K03115]
* 105790306: casein kinase II subunit beta-1 [K03115]
* 105791994: casein kinase II subunit beta-1 isoform X1 [K03115]
* 105791713: putative casein kinase II subunit beta-4 isoform X1 [K03115]
* 105765053: casein kinase II subunit beta-1 isoform X1 [K03115]
* 105802525: putative casein kinase II subunit beta-4 [K03115]
* 105801980: casein kinase II subunit beta-2 isoform X1 [K03115]
* 105763762: putative casein kinase II subunit beta-4 [K03115]
* 105791246: protein TRANSPARENT TESTA GLABRA 1 [K11805]
* 105794045: WD repeat-containing protein LWD1 [K11805]
* 105766633: WD repeat-containing protein LWD1 [K11805]
* 105780384: protein TRANSPARENT TESTA GLABRA 1 [K11805]
* 105776129: WD repeat-containing protein LWD1 [K11805]
* 105799618: uncharacterized protein LOC105799618 [K14827]
* 105793075: histone acetyltransferase HAC12 [K04498; EC 2.3.1.48]
* 105767666: histone acetyltransferase HAC1 [K04498; EC 2.3.1.48]
* 105776297: histone acetyltransferase HAC1 isoform X1 [K04498; EC 2.3.1.48]
* 105772853: histone acetyltransferase HAC1 [K04498; EC 2.3.1.48]
* 105786410: transcription factor-like protein DPB isoform X1 [K04683]
* 105761827: transcription factor-like protein DPA [K04683]
* 105799753: transcription factor-like protein DPB isoform X1 [K04683]
* 105790474: COMPASS-like H3K4 histone methylase component WDR5B [K14963]
* 105804089: COMPASS-like H3K4 histone methylase component WDR5A [K14963]
* 105773807: histone deacetylase 19 [K06067; EC 3.5.1.98]
* 105788559: histone deacetylase 6 [K06067; EC 3.5.1.98]
* 105795013: histone deacetylase 19 isoform X1 [K06067; EC 3.5.1.98]
* 105799199: histone deacetylase 9 isoform X1 [K06067; EC 3.5.1.98]

This pathway is Polycomb repressive complex - Gossypium raimondii.
KEGG pathway gra03083
Class: Genetic Information Processing > Chromosome
